MapMan bin: Amino acid metabolism > biosynthesis > aspartate family > aspartate-derived amino acids > lysine > diaminopimelate epimerase
Species: Trochodendron aralioides
Database: MapMan bin assignment (PLAZA 5.0)
Identifier: 4.1.2.2.3.4
Parent bin: Amino acid metabolism > biosynthesis > aspartate family > aspartate-derived amino acids > lysine

Genes assigned to this bin (1):
- TAR623G1260
